Betaine biosynthesis via choline pathway in Gluconacetobacter azotocaptans

Class: Amine and polyamine biosynthesis. Proteins placed by automatic annotation (unreviewed entries).

Sub-pathway: betaine aldehyde from choline (cytochrome c reductase route)
Step 1 of 1: choline dehydrogenase (EC 1.1.99.1). Genes: betA (HLH34_12820, A0A7W4JTW1)
  choline + A = betaine aldehyde + AH2 [RHEA:17433]

Sub-pathway: betaine from betaine aldehyde
Step 1 of 1: betaine-aldehyde dehydrogenase (EC 1.2.1.8). Genes: betB (HLH34_12815, A0A7W4JTX4)
  betaine aldehyde + NAD(+) + H2O = glycine betaine + NADH + 2 H(+) [RHEA:15305]
  betaine aldehyde + NADP(+) + H2O = glycine betaine + NADPH + 2 H(+) [RHEA:30067]
